# evm.TU.supercontig_5.28 targets

Organism: Carica papaya
Source: PlantRegMap
Method: promoter scan with the factor's binding motif, no further support

Genes with the motif in their promoter (903):
evm.TU.supercontig_3.351, evm.TU.supercontig_449.1, evm.TU.supercontig_60.53, evm.TU.supercontig_159.33, evm.TU.supercontig_27.91, evm.TU.supercontig_362.2, evm.TU.supercontig_215.8, evm.TU.supercontig_808.2, evm.TU.supercontig_77.105, evm.TU.supercontig_84.105, evm.TU.supercontig_1425.1, evm.TU.supercontig_8.83, evm.TU.supercontig_103.41, evm.TU.contig_42332, evm.TU.supercontig_25.132, evm.TU.supercontig_9.103, evm.TU.supercontig_1463.1, evm.TU.supercontig_462.4, evm.TU.supercontig_62.27, evm.TU.supercontig_64.29, evm.TU.supercontig_1191.1, evm.TU.supercontig_23.159, evm.TU.supercontig_37.164, evm.TU.supercontig_190.25, evm.TU.supercontig_139.73,
evm.TU.supercontig_1158.1, evm.TU.supercontig_106.91, evm.TU.supercontig_9.141, evm.TU.supercontig_75.65, evm.TU.supercontig_16.112, evm.TU.supercontig_46.107, evm.TU.supercontig_403.3, evm.TU.supercontig_53.34, evm.TU.supercontig_112.84, evm.TU.supercontig_157.14, evm.TU.contig_37885, evm.TU.supercontig_129.51, evm.TU.supercontig_1086.3, evm.TU.supercontig_107.105, evm.TU.contig_34487, evm.TU.contig_30763, evm.TU.supercontig_11.60, evm.TU.supercontig_200.30, evm.TU.supercontig_20.87, evm.TU.supercontig_37.117, evm.TU.supercontig_123.15, evm.TU.supercontig_19.56, evm.TU.supercontig_9.3, evm.TU.supercontig_53.130, evm.TU.supercontig_190.6,
evm.TU.supercontig_8.94, evm.TU.supercontig_235.18, evm.TU.supercontig_39.115, evm.TU.supercontig_17.239, evm.TU.supercontig_7.104, evm.TU.supercontig_46.49, evm.TU.supercontig_34.142, evm.TU.supercontig_116.2, evm.TU.supercontig_116.44, evm.TU.supercontig_152.48, evm.TU.supercontig_184.12, evm.TU.supercontig_110.27, evm.TU.supercontig_23.42, evm.TU.supercontig_49.166, evm.TU.supercontig_64.103, evm.TU.supercontig_14.84, evm.TU.supercontig_113.15, evm.TU.supercontig_2.75, evm.TU.supercontig_67.7, evm.TU.supercontig_145.20, gevm.TU.contig_28389.3, evm.TU.supercontig_153.19, evm.TU.supercontig_59.106, evm.TU.supercontig_52.100, evm.TU.supercontig_609.4,
evm.TU.supercontig_1295.1, evm.TU.contig_36772, evm.TU.contig_40368, evm.TU.supercontig_66.43, evm.TU.supercontig_18.242, evm.TU.supercontig_3.100, evm.TU.supercontig_165.17, evm.TU.supercontig_10.127, evm.TU.supercontig_20.120, evm.TU.supercontig_11.155, evm.TU.supercontig_81.141, evm.TU.supercontig_450.3, evm.TU.supercontig_20.67, evm.TU.supercontig_36.2, evm.TU.supercontig_9.203, evm.TU.supercontig_161.39, evm.TU.supercontig_42.146, evm.TU.supercontig_85.72, evm.TU.supercontig_151.49, evm.TU.supercontig_215.7, evm.TU.supercontig_28.54, evm.TU.supercontig_8.236, evm.TU.contig_28828, evm.TU.supercontig_20.39, evm.TU.supercontig_84.78,
evm.TU.supercontig_48.21, evm.TU.supercontig_20.216, evm.TU.supercontig_28.134, evm.TU.supercontig_79.7, evm.TU.supercontig_85.85, evm.TU.supercontig_40.74, evm.TU.supercontig_53.155, evm.TU.supercontig_35.20, evm.TU.supercontig_114.58, evm.TU.supercontig_80.94, evm.TU.supercontig_33.200, evm.TU.supercontig_48.62, evm.TU.supercontig_50.23, evm.TU.supercontig_583.2, evm.TU.supercontig_99.36, evm.TU.supercontig_10.92, evm.TU.supercontig_32.142, evm.TU.supercontig_1.223, evm.TU.contig_45675, evm.TU.supercontig_2.173, evm.TU.supercontig_16.129, evm.TU.supercontig_130.48, evm.TU.supercontig_48.133, evm.TU.supercontig_66.58, evm.TU.supercontig_224.1,
evm.TU.supercontig_29.40, evm.TU.supercontig_5.89, evm.TU.supercontig_61.43, evm.TU.supercontig_10.234, evm.TU.supercontig_37.98, evm.TU.supercontig_21.207, evm.TU.supercontig_27.31, evm.TU.supercontig_1.174, evm.TU.supercontig_8.159, evm.TU.supercontig_104.44, evm.TU.supercontig_81.106, evm.TU.supercontig_286.4, evm.TU.supercontig_104.63, evm.TU.supercontig_75.63, evm.TU.supercontig_13.126, evm.TU.supercontig_37.133, evm.TU.supercontig_81.25, evm.TU.supercontig_211.3, evm.TU.supercontig_46.167, evm.TU.supercontig_23.48, evm.TU.supercontig_27.5, evm.TU.supercontig_46.103, evm.TU.supercontig_3367.1, evm.TU.contig_41122, evm.TU.supercontig_39.91,
evm.TU.supercontig_0.160, evm.TU.supercontig_81.90, evm.TU.supercontig_482.3, evm.TU.supercontig_3.434, evm.TU.supercontig_39.35, evm.TU.supercontig_119.36, evm.TU.supercontig_18.136, evm.TU.supercontig_116.35, evm.TU.supercontig_2178.1, evm.TU.supercontig_5.222, evm.TU.supercontig_182.16, evm.TU.supercontig_37.99, evm.TU.supercontig_3.105, evm.TU.supercontig_2.399, evm.TU.supercontig_8.225, evm.TU.supercontig_23.76, evm.TU.supercontig_215.11, evm.TU.supercontig_2.11, evm.TU.supercontig_62.39, evm.TU.supercontig_64.21, evm.TU.supercontig_3598.1, evm.TU.supercontig_44.124, evm.TU.supercontig_97.44, evm.TU.supercontig_246.14, evm.TU.contig_41315,
evm.TU.supercontig_21.164, evm.TU.supercontig_146.19, evm.TU.supercontig_1084.2, evm.TU.supercontig_1140.1, evm.TU.supercontig_624.1, evm.TU.supercontig_46.121, evm.TU.supercontig_109.25, evm.TU.supercontig_130.6, evm.TU.supercontig_46.148, evm.TU.supercontig_3.103, evm.TU.supercontig_50.20, evm.TU.supercontig_86.61, evm.TU.supercontig_144.29, evm.TU.supercontig_115.61, evm.TU.supercontig_184.27, evm.TU.supercontig_9.250, evm.TU.supercontig_26.257, evm.TU.supercontig_157.11, evm.TU.supercontig_69.70, evm.TU.supercontig_598.2, evm.TU.supercontig_7.84, evm.TU.supercontig_75.108, evm.TU.supercontig_18.22, evm.TU.supercontig_17.224, evm.TU.supercontig_101.31,
evm.TU.supercontig_27.33, evm.TU.supercontig_75.102, evm.TU.supercontig_44.71, evm.TU.supercontig_3.464, evm.TU.supercontig_177.14, evm.TU.supercontig_3.45, evm.TU.supercontig_78.45, evm.TU.supercontig_6.110, evm.TU.supercontig_1761.1, evm.TU.supercontig_81.147, evm.TU.supercontig_17.206, evm.TU.supercontig_48.116, evm.TU.supercontig_1834.2, evm.TU.supercontig_4.88, evm.TU.supercontig_792.2, evm.TU.supercontig_129.63, evm.TU.supercontig_130.56, evm.TU.supercontig_91.49, evm.TU.supercontig_80.96, evm.TU.supercontig_43.152, evm.TU.supercontig_28.8, evm.TU.supercontig_46.105, evm.TU.supercontig_174.7, evm.TU.supercontig_52.93, evm.TU.supercontig_862.1,
evm.TU.supercontig_97.46, evm.TU.supercontig_229.1, evm.TU.supercontig_5.161, evm.TU.supercontig_34.108, evm.TU.supercontig_3.66, evm.TU.supercontig_2.226, evm.TU.supercontig_3.50, evm.TU.supercontig_101.49, evm.TU.supercontig_18.44, evm.TU.supercontig_48.38, evm.TU.supercontig_835.1, evm.TU.supercontig_435.1, evm.TU.supercontig_137.31, evm.TU.contig_37200, evm.TU.supercontig_55.99, evm.TU.supercontig_2.97, evm.TU.supercontig_4.98, evm.TU.supercontig_160.17, evm.TU.supercontig_151.50, evm.TU.supercontig_16.29, evm.TU.supercontig_2154.2, gevm.TU.contig_34934.2, evm.TU.supercontig_16.167, evm.TU.supercontig_24.38, evm.TU.supercontig_10.86,
evm.TU.supercontig_1008.3, evm.TU.supercontig_104.105, evm.TU.supercontig_37.50, evm.TU.supercontig_80.119, evm.TU.supercontig_320.1, evm.TU.supercontig_71.13, evm.TU.supercontig_16.192, evm.TU.supercontig_31.54, evm.TU.supercontig_107.10, evm.TU.supercontig_8.97, evm.TU.supercontig_2.434, evm.TU.supercontig_357.4, evm.TU.supercontig_2662.1, evm.TU.supercontig_11.62, evm.TU.supercontig_277.4, evm.TU.supercontig_18.252, evm.TU.supercontig_5.126, evm.TU.supercontig_19.267, evm.TU.supercontig_224.11, evm.TU.supercontig_9.2, evm.TU.supercontig_120.28, evm.TU.supercontig_20.24, evm.TU.supercontig_2215.3, gevm.TU.contig_31519.1, evm.TU.supercontig_80.114,
evm.TU.supercontig_37.107, evm.TU.supercontig_2.331, evm.TU.supercontig_66.62, evm.TU.contig_33684, evm.TU.supercontig_700.2, evm.TU.supercontig_19.206, evm.TU.contig_39617, gevm.TU.contig_28192.2, evm.TU.supercontig_8.268, evm.TU.supercontig_88.41, evm.TU.supercontig_36.8, evm.TU.supercontig_16.81, evm.TU.supercontig_48.14, evm.TU.supercontig_2.321, evm.TU.supercontig_201.8, evm.TU.supercontig_34.92, evm.TU.supercontig_22.81, evm.TU.supercontig_13.297, evm.TU.supercontig_190.12, evm.TU.supercontig_44.122, evm.TU.supercontig_64.95, evm.TU.supercontig_40.18, evm.TU.supercontig_89.28, gevm.TU.contig_29044.2, evm.TU.supercontig_113.35,
evm.TU.supercontig_266.5, evm.TU.supercontig_65.3, evm.TU.supercontig_17.51, evm.TU.supercontig_5.2, evm.TU.supercontig_52.47, evm.TU.supercontig_1479.1, evm.TU.supercontig_46.88, evm.TU.supercontig_170.42, evm.TU.supercontig_6.1, evm.TU.contig_31298, evm.TU.supercontig_28.35, evm.TU.supercontig_106.46, evm.TU.supercontig_107.77, evm.TU.supercontig_13.210, evm.TU.supercontig_1095.2, evm.TU.supercontig_157.26, evm.TU.supercontig_116.55, evm.TU.contig_33949, evm.TU.supercontig_96.36, evm.TU.supercontig_12.242, evm.TU.supercontig_28.123, evm.TU.supercontig_685.1, evm.TU.supercontig_19.287, evm.TU.supercontig_205.13, evm.TU.supercontig_265.4,
evm.TU.supercontig_2055.2, evm.TU.supercontig_6.58, evm.TU.supercontig_10.270, evm.TU.supercontig_48.120, evm.TU.contig_41226, evm.TU.supercontig_65.51, evm.TU.supercontig_85.91, evm.TU.supercontig_9.19, evm.TU.supercontig_130.74, evm.TU.supercontig_56.57, evm.TU.supercontig_46.19, evm.TU.supercontig_50.71, evm.TU.contig_46715, evm.TU.supercontig_69.55, evm.TU.supercontig_193.21, evm.TU.supercontig_107.72, evm.TU.supercontig_200.28, evm.TU.supercontig_11.122, evm.TU.supercontig_19.3, evm.TU.supercontig_257.7, evm.TU.supercontig_83.15, evm.TU.supercontig_8.96, evm.TU.supercontig_182.27, evm.TU.supercontig_6.170, evm.TU.supercontig_466.5,
evm.TU.supercontig_20.41, evm.TU.supercontig_46.108, evm.TU.supercontig_43.30, evm.TU.supercontig_79.53, evm.TU.supercontig_62.10, evm.TU.supercontig_14.232, gevm.TU.contig_34167.2, evm.TU.supercontig_59.93, evm.TU.supercontig_52.102, evm.TU.supercontig_136.23, evm.TU.contig_37194, evm.TU.supercontig_183.19, evm.TU.supercontig_118.4, evm.TU.supercontig_8.89, evm.TU.supercontig_369.4, evm.TU.supercontig_33.131, evm.TU.supercontig_106.70, evm.TU.supercontig_132.14, evm.TU.supercontig_125.24, evm.TU.supercontig_8.137, evm.TU.supercontig_64.100, evm.TU.supercontig_50.170, evm.TU.supercontig_21.103, evm.TU.supercontig_423.4, evm.TU.supercontig_34.68,
evm.TU.contig_44595, evm.TU.supercontig_21.20, evm.TU.supercontig_178.34, evm.TU.supercontig_75.92, evm.TU.supercontig_74.84, evm.TU.supercontig_70.42, evm.TU.supercontig_258.8, evm.TU.supercontig_37.190, evm.TU.supercontig_3.21, evm.TU.supercontig_64.3, evm.TU.contig_40990, evm.TU.supercontig_152.51, evm.TU.supercontig_55.25, evm.TU.supercontig_292.1, evm.TU.supercontig_102.30, evm.TU.supercontig_90.32, evm.TU.supercontig_31.39, evm.TU.supercontig_37.148, evm.TU.supercontig_3.252, evm.TU.supercontig_106.98, evm.TU.supercontig_3.421, evm.TU.supercontig_2592.1, evm.TU.supercontig_206.5, evm.TU.supercontig_252.17, evm.TU.supercontig_77.12,
evm.TU.supercontig_99.53, evm.TU.supercontig_190.3, evm.TU.contig_31520, evm.TU.supercontig_25.138, evm.TU.contig_41190, evm.TU.supercontig_106.77, evm.TU.supercontig_35.34, evm.TU.contig_39947, evm.TU.supercontig_115.54, evm.TU.supercontig_104.46, evm.TU.supercontig_104.45, evm.TU.supercontig_100.15, evm.TU.supercontig_36.24, evm.TU.supercontig_127.1, evm.TU.supercontig_5.70, evm.TU.supercontig_53.117, evm.TU.supercontig_234.5, evm.TU.supercontig_47.14, evm.TU.supercontig_91.50, evm.TU.supercontig_129.49, evm.TU.supercontig_2754.1, evm.TU.supercontig_9.134, evm.TU.supercontig_81.50, evm.TU.supercontig_3.122, evm.TU.supercontig_106.84,
evm.TU.supercontig_51.99, evm.TU.supercontig_98.72, evm.TU.supercontig_173.12, evm.TU.supercontig_70.83, evm.TU.supercontig_108.29, evm.TU.supercontig_17.176, evm.TU.supercontig_5.299, evm.TU.supercontig_47.62, evm.TU.supercontig_399.1, evm.TU.supercontig_175.7, evm.TU.supercontig_61.39, evm.TU.supercontig_26.122, evm.TU.supercontig_49.18, evm.TU.supercontig_162.29, evm.TU.supercontig_759.1, evm.TU.supercontig_20.34, evm.TU.supercontig_88.54, evm.TU.supercontig_37.163, evm.TU.supercontig_13.239, evm.TU.supercontig_3.398, evm.TU.supercontig_81.98, evm.TU.supercontig_9.132, evm.TU.supercontig_56.93, evm.TU.supercontig_106.15, evm.TU.supercontig_5.4,
evm.TU.supercontig_13.156, evm.TU.contig_38568, evm.TU.supercontig_10.36, evm.TU.supercontig_129.74, evm.TU.supercontig_2.237, evm.TU.supercontig_9.213, evm.TU.supercontig_1.2, evm.TU.supercontig_65.122, evm.TU.supercontig_44.6, evm.TU.supercontig_78.47, evm.TU.supercontig_139.42, evm.TU.supercontig_8.122, evm.TU.supercontig_2.180, evm.TU.supercontig_1481.2, evm.TU.supercontig_55.161, evm.TU.supercontig_53.154, evm.TU.supercontig_27.133, evm.TU.supercontig_45.22, evm.TU.supercontig_24.61, evm.TU.supercontig_75.103, evm.TU.supercontig_36.4, evm.TU.supercontig_88.52, evm.TU.supercontig_7.161, evm.TU.supercontig_5.248, evm.TU.supercontig_112.28,
evm.TU.supercontig_116.16, evm.TU.supercontig_8.10, evm.TU.supercontig_104.22, evm.TU.supercontig_147.29, evm.TU.supercontig_20.3, evm.TU.supercontig_11.106, evm.TU.supercontig_33.21, evm.TU.supercontig_209.36, evm.TU.contig_40394, evm.TU.supercontig_27.213, evm.TU.supercontig_4.32, evm.TU.supercontig_231.11, evm.TU.supercontig_49.37, evm.TU.supercontig_85.3, evm.TU.supercontig_13.275, evm.TU.supercontig_64.55, evm.TU.supercontig_81.54, evm.TU.supercontig_6.115, evm.TU.supercontig_89.8, evm.TU.supercontig_96.42, evm.TU.supercontig_83.22, evm.TU.supercontig_28.85, evm.TU.supercontig_59.61, evm.TU.supercontig_5.110, evm.TU.supercontig_318.4,
evm.TU.contig_44706, evm.TU.supercontig_48.93, evm.TU.contig_38931, evm.TU.contig_35370, evm.TU.supercontig_84.90, evm.TU.supercontig_227.5, evm.TU.supercontig_39.98, evm.TU.contig_29840, evm.TU.supercontig_60.87, evm.TU.supercontig_157.29, evm.TU.supercontig_100.26, evm.TU.supercontig_4.116, evm.TU.supercontig_22.13, evm.TU.supercontig_4.114, gevm.TU.contig_31932.2, evm.TU.supercontig_147.10, evm.TU.supercontig_190.39, evm.TU.supercontig_4.111, evm.TU.contig_37503, evm.TU.supercontig_968.1, evm.TU.supercontig_6.51, evm.TU.supercontig_6.107, evm.TU.supercontig_14.179, evm.TU.supercontig_65.98, evm.TU.supercontig_83.80,
evm.TU.supercontig_209.19, evm.TU.supercontig_42.70, evm.TU.supercontig_33.66, evm.TU.supercontig_44.136, evm.TU.supercontig_130.33, evm.TU.supercontig_196.4, evm.TU.supercontig_7.116, evm.TU.supercontig_19.272, evm.TU.supercontig_150.41, evm.TU.supercontig_178.1, evm.TU.supercontig_11.144, evm.TU.supercontig_2304.1, evm.TU.supercontig_28.12, evm.TU.supercontig_112.85, evm.TU.supercontig_15.57, evm.TU.supercontig_29.41, evm.TU.contig_44539, evm.TU.supercontig_45.50, evm.TU.supercontig_36.52, evm.TU.supercontig_1077.3, evm.TU.supercontig_1823.1, evm.TU.supercontig_3.19, evm.TU.supercontig_43.78, evm.TU.supercontig_9.214, evm.TU.supercontig_74.21,
evm.TU.supercontig_9.318, evm.TU.supercontig_19.188, evm.TU.supercontig_160.30, evm.TU.supercontig_50.34, evm.TU.supercontig_119.71, evm.TU.supercontig_2.147, evm.TU.supercontig_18.220, evm.TU.supercontig_5.216, evm.TU.supercontig_215.12, evm.TU.contig_27094, evm.TU.supercontig_75.23, evm.TU.supercontig_87.20, evm.TU.supercontig_26.143, evm.TU.contig_30573, evm.TU.supercontig_29.9, evm.TU.supercontig_994.1, evm.TU.supercontig_49.127, evm.TU.supercontig_7.131, evm.TU.contig_33896, evm.TU.supercontig_1639.2, evm.TU.supercontig_13.154, evm.TU.supercontig_50.111, evm.TU.supercontig_9.45, evm.TU.contig_33984, evm.TU.supercontig_59.63,
evm.TU.supercontig_28.109, evm.TU.supercontig_48.115, evm.TU.contig_40033, evm.TU.supercontig_6.242, evm.TU.supercontig_45.17, gevm.TU.contig_33664.1, evm.TU.contig_37070, evm.TU.supercontig_17.192, evm.TU.supercontig_5.217, evm.TU.contig_39780, evm.TU.supercontig_85.58, evm.TU.supercontig_116.31, gevm.TU.contig_28380.2, evm.TU.supercontig_28.84, evm.TU.contig_46494, evm.TU.supercontig_48.79, evm.TU.supercontig_74.73, evm.TU.supercontig_6.200, evm.TU.supercontig_3.255, evm.TU.supercontig_1.61, evm.TU.supercontig_9.23, evm.TU.supercontig_86.12, evm.TU.supercontig_30.20, evm.TU.supercontig_85.4, evm.TU.supercontig_106.48,
evm.TU.supercontig_25.85, evm.TU.supercontig_10.240, evm.TU.supercontig_94.74, evm.TU.contig_30593, evm.TU.supercontig_309.7, evm.TU.contig_34680, evm.TU.supercontig_0.63, evm.TU.supercontig_139.28, evm.TU.supercontig_1474.1, evm.TU.supercontig_48.185, evm.TU.supercontig_123.53, evm.TU.supercontig_46.161, evm.TU.supercontig_8.50, evm.TU.supercontig_9.255, evm.TU.supercontig_3.503, evm.TU.supercontig_21.151, evm.TU.supercontig_23.50, evm.TU.supercontig_3.272, evm.TU.supercontig_78.72, evm.TU.supercontig_1162.1, evm.TU.supercontig_40.81, evm.TU.supercontig_55.80, evm.TU.supercontig_21.87, evm.TU.supercontig_13.14, evm.TU.supercontig_160.5,
evm.TU.supercontig_81.151, evm.TU.supercontig_52.154, evm.TU.supercontig_171.6, evm.TU.supercontig_52.94, evm.TU.supercontig_264.16, evm.TU.supercontig_87.37, evm.TU.supercontig_5.219, evm.TU.supercontig_42.45, evm.TU.supercontig_66.77, evm.TU.supercontig_209.33, evm.TU.supercontig_142.13, evm.TU.supercontig_246.15, evm.TU.supercontig_80.120, evm.TU.supercontig_157.20, evm.TU.supercontig_8.253, evm.TU.supercontig_128.66, evm.TU.supercontig_246.2, evm.TU.supercontig_252.18, evm.TU.contig_47569, evm.TU.supercontig_146.22, evm.TU.supercontig_2.384, evm.TU.supercontig_10.200, evm.TU.supercontig_159.15, evm.TU.supercontig_29.60, evm.TU.contig_37017,
evm.TU.supercontig_18.9, evm.TU.supercontig_2.42, evm.TU.supercontig_6.306, evm.TU.supercontig_3766.2, evm.TU.supercontig_27.54, evm.TU.supercontig_158.8, evm.TU.supercontig_8.177, evm.TU.supercontig_11.49, evm.TU.supercontig_178.27, evm.TU.supercontig_19.149, evm.TU.supercontig_3.94, evm.TU.supercontig_1.87, evm.TU.supercontig_104.6, evm.TU.supercontig_428.2, evm.TU.supercontig_415.1, evm.TU.supercontig_46.69, evm.TU.supercontig_43.105, evm.TU.supercontig_86.77, evm.TU.contig_31532, evm.TU.supercontig_48.106, evm.TU.supercontig_1620.2, evm.TU.supercontig_1.410, evm.TU.supercontig_5.52, evm.TU.supercontig_1071.3, evm.TU.supercontig_171.7,
evm.TU.supercontig_70.122, evm.TU.supercontig_18.23, evm.TU.supercontig_174.8, evm.TU.supercontig_118.45, evm.TU.supercontig_110.39, evm.TU.contig_41437, evm.TU.supercontig_198.40, evm.TU.supercontig_129.27, evm.TU.supercontig_107.60, evm.TU.supercontig_22.24, evm.TU.supercontig_122.11, evm.TU.supercontig_79.38, evm.TU.supercontig_45.60, evm.TU.supercontig_85.96, evm.TU.supercontig_34.46, evm.TU.supercontig_184.3, evm.TU.supercontig_3.109, evm.TU.contig_31503, evm.TU.supercontig_55.125, evm.TU.supercontig_128.21, evm.TU.supercontig_15.123, evm.TU.supercontig_13.127, evm.TU.supercontig_211.27, gevm.TU.contig_28700.2, evm.TU.supercontig_7.69,
evm.TU.supercontig_73.35, evm.TU.supercontig_99.11, evm.TU.supercontig_828.1, evm.TU.supercontig_3.222, evm.TU.supercontig_2.56, evm.TU.supercontig_19.160, evm.TU.supercontig_3.93, evm.TU.supercontig_128.30, evm.TU.supercontig_7.221, evm.TU.supercontig_4.23, evm.TU.contig_36769, evm.TU.supercontig_19.173, evm.TU.supercontig_56.59, evm.TU.supercontig_29.154, gevm.TU.contig_35589.1, evm.TU.supercontig_142.53, evm.TU.supercontig_51.113, evm.TU.supercontig_107.69, evm.TU.supercontig_9.116, evm.TU.supercontig_2.33, evm.TU.supercontig_26.6, evm.TU.supercontig_190.16, evm.TU.supercontig_50.159, evm.TU.supercontig_46.188, gevm.TU.contig_29394.2,
evm.TU.supercontig_42.166, evm.TU.supercontig_53.143, evm.TU.supercontig_158.3, evm.TU.supercontig_1556.3, evm.TU.supercontig_119.90, evm.TU.supercontig_98.5, evm.TU.supercontig_37.146, evm.TU.supercontig_277.10, evm.TU.supercontig_119.97, evm.TU.supercontig_39.39, evm.TU.supercontig_80.79, evm.TU.supercontig_19.108, evm.TU.contig_35527, evm.TU.supercontig_40.92, evm.TU.supercontig_1.24, evm.TU.supercontig_50.87, evm.TU.supercontig_289.2, evm.TU.supercontig_807.6, evm.TU.supercontig_22.30, evm.TU.supercontig_29.89, evm.TU.supercontig_292.3, evm.TU.supercontig_1.181, evm.TU.supercontig_3.167, evm.TU.supercontig_103.57, evm.TU.supercontig_12.285,
evm.TU.supercontig_79.29, evm.TU.supercontig_21.82, evm.TU.supercontig_69.21, evm.TU.supercontig_277.5, evm.TU.supercontig_5.232, evm.TU.supercontig_75.88, evm.TU.supercontig_21.158, evm.TU.supercontig_653.2, evm.TU.contig_47732, evm.TU.supercontig_132.9, evm.TU.supercontig_3.37, evm.TU.contig_44662, evm.TU.supercontig_37.96, evm.TU.supercontig_81.150, evm.TU.contig_34620, evm.TU.supercontig_122.34, evm.TU.supercontig_46.85, evm.TU.supercontig_142.15, evm.TU.supercontig_116.54, evm.TU.supercontig_42.184, evm.TU.supercontig_112.16, evm.TU.supercontig_75.93, evm.TU.supercontig_3.219, evm.TU.supercontig_1.28, evm.TU.supercontig_720.3,
evm.TU.supercontig_7.244, evm.TU.supercontig_20.133, evm.TU.supercontig_1868.2, evm.TU.supercontig_70.57, evm.TU.supercontig_62.5, evm.TU.supercontig_30.114, evm.TU.supercontig_49.118, evm.TU.supercontig_90.63, evm.TU.supercontig_102.9, evm.TU.supercontig_12.288, evm.TU.supercontig_20.43, evm.TU.supercontig_35.15, evm.TU.supercontig_68.18, evm.TU.supercontig_92.80, evm.TU.supercontig_33.60, evm.TU.supercontig_26.295, evm.TU.supercontig_64.158, evm.TU.supercontig_26.121, evm.TU.supercontig_26.209, evm.TU.supercontig_1.420, evm.TU.supercontig_81.97, evm.TU.supercontig_76.46, evm.TU.supercontig_18.81, evm.TU.supercontig_139.4, evm.TU.supercontig_55.69,
gevm.TU.contig_27842.2, evm.TU.supercontig_16.161, evm.TU.supercontig_263.30, gevm.TU.contig_30480.4, evm.TU.supercontig_80.73, evm.TU.supercontig_43.77, evm.TU.supercontig_139.5, evm.TU.supercontig_14.243, evm.TU.supercontig_27.239, evm.TU.supercontig_48.131, evm.TU.supercontig_114.63, evm.TU.supercontig_48.57, evm.TU.contig_34034, evm.TU.supercontig_53.142, evm.TU.supercontig_78.22, evm.TU.supercontig_139.51, evm.TU.supercontig_152.34, evm.TU.supercontig_110.21, evm.TU.contig_48070, evm.TU.supercontig_152.60, evm.TU.supercontig_6.323, evm.TU.supercontig_2658.1, evm.TU.supercontig_46.102, evm.TU.supercontig_5.249, evm.TU.supercontig_9.362,
evm.TU.supercontig_248.2, evm.TU.supercontig_48.104, evm.TU.supercontig_8.221, evm.TU.supercontig_148.23, evm.TU.supercontig_52.9, evm.TU.supercontig_8.183, evm.TU.supercontig_33.168, evm.TU.supercontig_130.47, evm.TU.supercontig_58.95, evm.TU.supercontig_186.12, evm.TU.supercontig_188.16, evm.TU.supercontig_136.64, evm.TU.supercontig_252.5, evm.TU.supercontig_8.95, evm.TU.supercontig_563.3, evm.TU.supercontig_954.4, evm.TU.supercontig_451.1, evm.TU.supercontig_1.350, evm.TU.supercontig_49.68, evm.TU.supercontig_13.52, evm.TU.supercontig_65.73, evm.TU.supercontig_454.3, evm.TU.supercontig_34.91, evm.TU.supercontig_25.80, evm.TU.supercontig_25.79,
evm.TU.supercontig_2067.1, evm.TU.contig_43609, evm.TU.supercontig_1894.1, evm.TU.supercontig_190.17, evm.TU.supercontig_102.32, evm.TU.supercontig_81.114, evm.TU.contig_47529, evm.TU.supercontig_14.11, evm.TU.supercontig_36.129, evm.TU.supercontig_2.19, evm.TU.supercontig_50.24, evm.TU.supercontig_27.15, evm.TU.supercontig_13.219, evm.TU.supercontig_4.168, evm.TU.supercontig_74.46, evm.TU.supercontig_41.3, evm.TU.supercontig_138.38, evm.TU.supercontig_101.32, evm.TU.supercontig_1021.2, gevm.TU.contig_26396.2, evm.TU.supercontig_70.43, evm.TU.supercontig_62.112, evm.TU.supercontig_55.146, evm.TU.supercontig_1197.2, evm.TU.supercontig_106.69,
gevm.TU.contig_33360.2, evm.TU.supercontig_366.2, evm.TU.supercontig_9.172, evm.TU.contig_40549, gevm.TU.contig_35589.2, evm.TU.supercontig_92.93, evm.TU.supercontig_195.35, evm.TU.supercontig_73.23, evm.TU.supercontig_37.116, evm.TU.supercontig_508.5, evm.TU.supercontig_2.427, evm.TU.supercontig_9.120, evm.TU.supercontig_139.58, evm.TU.supercontig_146.23, evm.TU.supercontig_26.131, evm.TU.supercontig_9.322, evm.TU.supercontig_97.24, evm.TU.supercontig_1.351, evm.TU.supercontig_42.47, evm.TU.supercontig_26.53, evm.TU.supercontig_0.150, evm.TU.supercontig_108.49, evm.TU.contig_33526, evm.TU.supercontig_1.3, evm.TU.supercontig_28.19,
evm.TU.contig_31349, evm.TU.supercontig_26.261, evm.TU.supercontig_66.17
